AGORA2 Lachnospiraceae nov ERR2221344: Pyrimidine catabolism
Organism: Lachnospiraceae nov ERR2221344
11 reactions and 7 genes.
Reactions are grouped by the subsystem they have in other AGORA2 strains.

1. DCMP Deaminase (DCMPDA), EC 3.5.4.12
   dCMP + Water + proton ⇌ dUMP + Ammonium  (cytoplasm)
   Genes: ERR2221344.contigs.RAST.CDS.2246

2. 5-Nucleotidase (dUMP) (NTD1), EC 3.1.3.5, 3.1.3.89
   dUMP + Water → Deoxyuridine + hydrogenphosphate  (cytoplasm)
   Genes: ERR2221344.contigs.RAST.CDS.4376 or ERR2221344.contigs.RAST.CDS.587

3. DUTP Diphosphatase (DUTPDP), EC 3.6.1.-, 3.6.1.23, 3.6.1.9
   dUTP + Water → dUMP + proton + Diphosphate  (cytoplasm)
   Genes: ERR2221344.contigs.RAST.CDS.2740

4. 5-Nucleotidase (dCMP) (NTD3), EC 3.1.3.5, 3.1.3.89
   dCMP + Water → Deoxycytidine + hydrogenphosphate  (cytoplasm)
   Genes: ERR2221344.contigs.RAST.CDS.587 or ERR2221344.contigs.RAST.CDS.4376

5. Deoxycytidine Deaminase (DCYTD), EC 3.5.4.5
   Deoxycytidine + Water + proton → Deoxyuridine + Ammonium  (cytoplasm)
   Genes: ERR2221344.contigs.RAST.CDS.1049

6. 5-Nucleotidase (CMP) (NTD4), EC 3.1.3.5, 3.1.3.91
   CMP + Water → Cytidine + hydrogenphosphate  (cytoplasm)
   Genes: ERR2221344.contigs.RAST.CDS.587 or ERR2221344.contigs.RAST.CDS.4376

7. Cytidine Deaminase (CYTD), EC 3.5.4.5
   Cytidine + Water + proton → Ammonium + Uridine  (cytoplasm)
   Genes: ERR2221344.contigs.RAST.CDS.1049

8. Pyrimidine-Nucleoside Phosphorylase (Uracil) (PYNP2r), EC 2.4.2.2, 2.4.2.3
   hydrogenphosphate + Uridine ⇌ alpha-D-Ribose 1-phosphate + uracil  (cytoplasm)
   Genes: ERR2221344.contigs.RAST.CDS.1048

9. 5-Nucleotidase (dTMP) (NTD5), EC 3.1.3.35, 3.1.3.5, 3.1.3.89
   dTMP + Water → hydrogenphosphate + Thymidine  (cytoplasm)
   Genes: ERR2221344.contigs.RAST.CDS.587 or ERR2221344.contigs.RAST.CDS.4376

10. P1,P4-Bis(5-nucleosyl)-tetraphosphate nucleotidohydrolase (UP4GH), EC 3.6.1.17
   Water + P1,P4-Bis(5-uridyl) tetraphosphate; UppppU ⇌ 2 proton + UMP + UTP  (cytoplasm)
   Genes: ERR2221344.contigs.RAST.CDS.935

11. 5-Nucleotidase (UMP) (NTD2), EC 3.1.3.5
   Water + UMP → hydrogenphosphate + Uridine  (cytoplasm)
   Genes: ERR2221344.contigs.RAST.CDS.587 or ERR2221344.contigs.RAST.CDS.4376

Genes: ERR2221344.contigs.RAST.CDS.1049, ERR2221344.contigs.RAST.CDS.2246, ERR2221344.contigs.RAST.CDS.2740, ERR2221344.contigs.RAST.CDS.4376, ERR2221344.contigs.RAST.CDS.587, ERR2221344.contigs.RAST.CDS.1048, ERR2221344.contigs.RAST.CDS.935